Phosphatidylglycerol biosynthesis in Trinickia dabaoshanensis

Class: Phospholipid metabolism. Proteins placed by automatic annotation (unreviewed entries).

Sub-pathway: phosphatidylglycerol from CDP-diacylglycerol
Step 2 of 2: phosphatidylglycerophosphatase (EC 3.1.3.27). Genes: C0Z18_03235 (A0A2N7W1H2)
  a 1,2-diacyl-sn-glycero-3-phospho-(1'-sn-glycero-3'-phosphate) + H2O = a 1,2-diacyl-sn-glycero-3-phospho-(1'-sn-glycerol) + phosphate [RHEA:33751]
